Inositol phosphate metabolism in Dorea longicatena ERR2221186
Subsystem of AGORA2 Dorea longicatena ERR2221186, a genome-scale metabolic model of Dorea longicatena ERR2221186, version 2.01. It holds 10 reactions and 6 genes.

1. Myo-Inositol 1-Phosphatase (MI1PP), EC 3.1.3.25
   Water + 1D-myo-inositol 1-phosphate(2-) → myo-inositol + hydrogenphosphate  (cytosol)
   Genes: ERR2221186.contigs.RAST.CDS.2611
   Rhea 27673; KEGG R01185; MetaNetX MNXR101570

2. inositol 2 dehydrogenase (INS2D), EC 1.1.1.18
   myo-inositol + Nicotinamide adenine dinucleotide → 2-Inosose + proton + Nicotinamide adenine dinucleotide - reduced  (cytosol)
   MetaNetX MNXR3109

3. 2-Inosose dehydratase (2INSD), EC 4.2.1.44
   2-Inosose → D-2,3-Diketo 4-deoxy-epi-inositol + Water  (cytosol)
   Genes: ERR2221186.contigs.RAST.CDS.616
   MetaNetX MNXR73960

4. D-2,3-Diketo 4-deoxy-epi-inositol dehydratase (DKDID), EC 3.7.1
   D-2,3-Diketo 4-deoxy-epi-inositol + Water → 2-deoxy-5-keto-D-gluconic acid + proton  (cytosol)
   Genes: ERR2221186.contigs.RAST.CDS.341
   MetaNetX MNXR87216

5. 5-deoxy-glucuronate isomerase (EC 5.3.1.-) (5DGCLURI), EC 5.3.1.30
   5-Deoxy glucuronic acid ⇌ 2-deoxy-5-keto-D-gluconic acid  (cytosol)
   Genes: ERR2221186.contigs.RAST.CDS.340
   MetaNetX MNXR18179

6. 2-Deoxy-5-Keto-D-gluconate kinase (D5KGK), EC 2.7.1.92
   ATP + 2-deoxy-5-keto-D-gluconic acid → ADP + 6-phosphonato-5-dehydro-2-deoxy-D-gluconate(3-) + proton  (cytosol)
   Genes: ERR2221186.contigs.RAST.CDS.340 and ERR2221186.contigs.RAST.CDS.342
   MetaNetX MNXR8291

7. 2-Deoxy-5-keto-D-gluconate 6-phosphate aldolase (D5KGPA), EC 4.1.2.29
   6-phosphonato-5-dehydro-2-deoxy-D-gluconate(3-) → Dihydroxyacetone phosphate + 3-oxopropanoate  (cytosol)
   Genes: ERR2221186.contigs.RAST.CDS.336
   MetaNetX MNXR7164

8. D-2,3-Dikety 4-deoxy-epi-inisitol dehydratase (DKDID2), EC 3.7.1.22
   D-2,3-Diketo 4-deoxy-epi-inositol + Water → 5-Deoxy glucuronic acid + proton  (cytosol)
   Genes: ERR2221186.contigs.RAST.CDS.341
   MetaNetX MNXR75503

9. Myo-Inositol 3-Phosphatase (MI3PP), EC 3.1.3.25
   Water + 1D-myo-inositol 3-phosphate(2-) → myo-inositol + hydrogenphosphate  (cytosol)
   Genes: ERR2221186.contigs.RAST.CDS.2611
   Rhea 30742; KEGG R01187; MetaNetX MNXR101574

10. Myo-Inositol 4-Phosphatase (MI4PP), EC 3.1.3.25
   Water + 1D-myo-inositol 4-phosphate(2-) → myo-inositol + hydrogenphosphate  (cytosol)
   Genes: ERR2221186.contigs.RAST.CDS.2611
   Rhea 30738; KEGG R01186; MetaNetX MNXR101579